Organism: Prasinoderma coloniale
Source: MapMan bin assignment (PLAZA 5.0)

Phase (4):
PRCOL_00000395 PRCOL_00000686 PRCOL_00003470 PRCOL_00003471

Transfer phase (5):
PRCOL_00000501, PRCOL_00005187, PRCOL_00004611, PRCOL_00006186, PRCOL_00002783

MapMan bin: Coenzyme metabolism > iron-sulfur cluster assembly machinery > plastidial SUF system
Identifier: 7.11.1
Parent bin: Coenzyme metabolism > iron-sulfur cluster assembly machinery
Child terms with annotated genes: Coenzyme metabolism > iron-sulfur cluster assembly machinery > plastidial SUF system > assembly phase (4); Coenzyme metabolism > iron-sulfur cluster assembly machinery > plastidial SUF system > transfer phase (5)
